CDP-diacylglycerol biosynthesis in Rostratula benghalensis

Class: Phospholipid metabolism. Proteins placed by automatic annotation (unreviewed entries).

Sub-pathway: CDP-diacylglycerol from sn-glycerol 3-phosphate
Step 3 of 3: phosphatidate cytidylyltransferase (EC 2.7.7.41). Genes: Cds2 (ROSBEN_R05905, A0A7L0DH58)
  a 1,2-diacyl-sn-glycero-3-phosphate + CTP + H(+) = a CDP-1,2-diacyl-sn-glycerol + diphosphate [RHEA:16229]
  1-hexadecanoyl-2-(5Z,8Z,11Z,14Z-eicosatetraenoyl)-sn-glycero-3-phosphate + CTP + H(+) = 1-hexadecanoyl-2-(5Z,8Z,11Z,14Z-eicosatetraenoyl)-sn-glycero-3-cytidine-5'-diphosphate + diphosphate [RHEA:45652]
  1,2-di-(9Z-octadecenoyl)-sn-glycero-3-phosphate + CTP + H(+) = 1,2-di-(9Z-octadecenoyl)-sn-glycero-3-cytidine-5'-diphosphate + diphosphate [RHEA:45676]
  1,2-di-(9Z,12Z-octadecadienoyl)-sn-glycero-3-phosphate + CTP + H(+) = 1,2-di-(9Z,12Z-octadecadienoyl)-sn-glycero-3-cytidine-5'-diphosphate + diphosphate [RHEA:45672]
  1-octadecanoyl-2-(9Z,12Z-octadecadienoyl)-sn-glycero-3-phosphate + CTP + H(+) = 1-octadecanoyl-2-(9Z,12Z-octadecadienoyl)-sn-glycero-3-cytidine-5'-diphosphate + diphosphate [RHEA:45660]
  1-octadecanoyl-2-(4Z,7Z,10Z,13Z,16Z,19Z-docosahexaenoyl)-sn-glycero-3-phosphate + CTP + H(+) = 1-octadecanoyl-2-(4Z,7Z,10Z,13Z,16Z,19Z-docosahexaenoyl)-sn-glycero-3-cytidine-5'-diphosphate + diphosphate [RHEA:45668]
  1-octadecanoyl-2-(5Z,8Z,11Z,14Z-eicosatetraenoyl)-sn-glycero-3-phosphate + CTP + H(+) = 1-octadecanoyl-2-(5Z,8Z,11Z,14Z-eicosatetraenoyl)-sn-glycero-3-cytidine-5'-diphosphate + diphosphate [RHEA:45648]
  1-octadecanoyl-2-(9Z-octadecenoyl)-sn-glycero-3-phosphate + CTP + H(+) = 1-octadecanoyl-2-(9Z-octadecenoyl)-sn-glycero-3-cytidine-5'-diphosphate + diphosphate [RHEA:45664]
  1,2-di-(5Z,8Z,11Z,14Z)-eicosatetraenoyl-sn-glycero-3-phosphate + CTP + H(+) = 1,2-di-(5Z,8Z,11Z,14Z-eicosatetraenoyl)-sn-glycero-3-cytidine-5'-diphosphate + diphosphate [RHEA:45656]
Step 3 of 3: phosphatidate cytidylyltransferase (EC 2.7.7.41). Genes: Cds1 (ROSBEN_R14211, A0A7L0DG13)
  a 1,2-diacyl-sn-glycero-3-phosphate + CTP + H(+) = a CDP-1,2-diacyl-sn-glycerol + diphosphate [RHEA:16229]
  1-octadecanoyl-2-(9Z-octadecenoyl)-sn-glycero-3-phosphate + CTP + H(+) = 1-octadecanoyl-2-(9Z-octadecenoyl)-sn-glycero-3-cytidine-5'-diphosphate + diphosphate [RHEA:45664]
  1-octadecanoyl-2-(5Z,8Z,11Z,14Z-eicosatetraenoyl)-sn-glycero-3-phosphate + CTP + H(+) = 1-octadecanoyl-2-(5Z,8Z,11Z,14Z-eicosatetraenoyl)-sn-glycero-3-cytidine-5'-diphosphate + diphosphate [RHEA:45648]
  1-octadecanoyl-2-(9Z,12Z-octadecadienoyl)-sn-glycero-3-phosphate + CTP + H(+) = 1-octadecanoyl-2-(9Z,12Z-octadecadienoyl)-sn-glycero-3-cytidine-5'-diphosphate + diphosphate [RHEA:45660]
  1-hexadecanoyl-2-(5Z,8Z,11Z,14Z-eicosatetraenoyl)-sn-glycero-3-phosphate + CTP + H(+) = 1-hexadecanoyl-2-(5Z,8Z,11Z,14Z-eicosatetraenoyl)-sn-glycero-3-cytidine-5'-diphosphate + diphosphate [RHEA:45652]
  1,2-di-(5Z,8Z,11Z,14Z)-eicosatetraenoyl-sn-glycero-3-phosphate + CTP + H(+) = 1,2-di-(5Z,8Z,11Z,14Z-eicosatetraenoyl)-sn-glycero-3-cytidine-5'-diphosphate + diphosphate [RHEA:45656]
  1,2-di-(9Z,12Z-octadecadienoyl)-sn-glycero-3-phosphate + CTP + H(+) = 1,2-di-(9Z,12Z-octadecadienoyl)-sn-glycero-3-cytidine-5'-diphosphate + diphosphate [RHEA:45672]
  1,2-di-(9Z-octadecenoyl)-sn-glycero-3-phosphate + CTP + H(+) = 1,2-di-(9Z-octadecenoyl)-sn-glycero-3-cytidine-5'-diphosphate + diphosphate [RHEA:45676]
  1-octadecanoyl-2-(4Z,7Z,10Z,13Z,16Z,19Z-docosahexaenoyl)-sn-glycero-3-phosphate + CTP + H(+) = 1-octadecanoyl-2-(4Z,7Z,10Z,13Z,16Z,19Z-docosahexaenoyl)-sn-glycero-3-cytidine-5'-diphosphate + diphosphate [RHEA:45668]

Not placed at a step:
Other members. Genes: Tamm41 (ROSBEN_R02910, A0A7L0D7V5)
